Pyrimidine biosynthesis in Baumannia cicadellinicola Hc Homalodisca coagulata

Genome GCF_000013185.1 (Gammaproteobacteria); 9 of 10 orthologous groups present.

- PyrB, Asparta (COG0540; Hte carbamoyltransferase, catalytic subunit): BCI_RS01265 (WP_041574888.1, 311 aa)
- PyrC, Dihydroorotase (COG0418; EC 3.5.2.3): BCI_RS02185 (WP_041574896.1, 354 aa)
- PyrD, Dihydroorotate dehydrogenase (COG0167; EC 1.3.5.2): BCI_RS02030 (WP_011520585.1, 336 aa)
- PyrE, Orotate phosphoribosyltransferase (COG0461; EC 2.4.2.10): BCI_RS00895 (WP_011520375.1, 213 aa)
- PyrF, Orotidine-5'-phosphate decarboxylase (COG0284; EC 4.1.1.23): BCI_RS01470 (WP_011520480.1, 249 aa)
- Adk, Adenylate kinase (COG0563; EC 2.7.4.3): BCI_RS00585 (WP_011520322.1, 213 aa)
- PyrH, Uridylate kinase (COG0528; EC 2.7.4.22): BCI_RS02625 (WP_011520692.1, 249 aa)
- Ndk, Nucleoside diphosphate kinase (COG0105; EC 2.7.4.6): BCI_RS00035 (WP_011520219.1, 144 aa)
- PyrG, CTP synthase (UTP-ammonia lyase) (COG0504; EC 6.3.4.2): BCI_RS01095 (WP_011520410.1, 543 aa)
Not found in this genome: AllB (COG0044)
